Glycine cleavage in Oceanidesulfovibrio marinus CS1

Genome GCF_013085545.1 (Thermodesulfobacteriota); 5 of 5 orthologous groups present.

- GcvP1, Glycine cleavage system protein P (pyridoxal-binding), N-terminal domain (COG0403; EC 1.4.4.2): E8L03_RS06090 (WP_144305746.1, 443 aa)
- GcvP2, Glycine cleavage system protein P (pyridoxal-binding), C-terminal domain (COG1003; EC 1.4.4.2): E8L03_RS06095 (WP_171266842.1, 484 aa)
- GcvT, Glycine cleavage system protein T (aminomethyltransferase) (COG0404; EC 2.1.2.10): E8L03_RS03940 (WP_171266633.1, 364 aa)
- GcvH, Glycine cleavage system protein H (lipoate-binding) (COG0509): E8L03_RS06085 (WP_171266841.1, 126 aa)
- Lpd, Dihydrolipoyl dehydrogenase (COG1249; EC 1.8.1.4): E8L03_RS06100 (WP_244963681.1, 462 aa), E8L03_RS08935 (WP_171267144.1, 450 aa), E8L03_RS11090 (WP_171267379.1, 489 aa)
